Valine, leucine and isoleucine degradation - Pseudodesulfovibrio profundus
KEGG pathway pprf00280
Organism: Pseudodesulfovibrio profundus (Prokaryotes > Bacteria > Thermodesulfobacteriota > Pseudodesulfovibrio)
Projected from a reference pathway through KEGG orthologs, so not all of it need apply to this organism.
Class: Metabolism > Amino acid metabolism

Reactions
  L-Leucine <=> 4-Methyl-2-oxopentanoate. L-Leucine + 2-Oxoglutarate <=> 4-Methyl-2-oxopentanoate + L-Glutamate (R01090, EC 2.6.1.42). Catalysed by branched-chain amino acid aminotransferase: ilvE (DPRO_0285), DPRO_0159.
  Enzyme N6-(dihydrolipoyl)lysine => Enzyme N6-(lipoyl)lysine. Enzyme N6-(dihydrolipoyl)lysine + NAD+ <=> Enzyme N6-(lipoyl)lysine + NADH + H+ (R07618, EC 1.8.1.4). Catalysed by dihydrolipoyl dehydrogenase: DPRO_0765.
  L-Valine <=> 3-Methyl-2-oxobutanoic acid. L-Valine + 2-Oxoglutarate <=> 3-Methyl-2-oxobutanoic acid + L-Glutamate (R01214, EC 2.6.1.42). Catalysed by branched-chain amino acid aminotransferase: ilvE, DPRO_0159.
  L-Isoleucine <=> (S)-3-Methyl-2-oxopentanoic acid. L-Isoleucine + 2-Oxoglutarate <=> (S)-3-Methyl-2-oxopentanoic acid + L-Glutamate (R02199, EC 2.6.1.42). Catalysed by branched-chain amino acid aminotransferase: ilvE, DPRO_0159.

Compounds on the reference map, across all species
Acetyl-CoA; Thiamin diphosphate; Succinyl-CoA; Propanoyl-CoA; L-Leucine; 3-Methyl-2-oxobutanoic acid; Acetoacetate; L-Valine; 4-Methyl-2-oxopentanoate; Acetoacetyl-CoA; 2-Methyl-3-oxopropanoate; (S)-3-Hydroxy-3-methylglutaryl-CoA; L-Isoleucine; 2-Methylpropanoyl-CoA; (S)-3-Methyl-2-oxopentanoic acid; (S)-Methylmalonyl-CoA; (R)-3-Amino-2-methylpropanoate; (R)-Methylmalonyl-CoA; Methylmalonate; 3-Methylbutanoyl-CoA; 3-Methylcrotonyl-CoA; 3-Methylglutaconyl-CoA; L-3-Aminoisobutanoate; 2-Methylacetoacetyl-CoA; 2-Methylbut-2-enoyl-CoA; 2-Methylprop-2-enoyl-CoA; (2S,3S)-3-Hydroxy-2-methylbutanoyl-CoA; Branched chain fatty acid; 3-Hydroxyisovaleryl-CoA; (S)-3-Hydroxyisobutyryl-CoA; (S)-3-Hydroxyisobutyrate; (S)-Methylmalonate semialdehyde; Enzyme N6-(lipoyl)lysine; Enzyme N6-(dihydrolipoyl)lysine; 3-Methyl-1-hydroxybutyl-ThPP; [Dihydrolipoyllysine-residue (2-methylpropanoyl)transferase] S-(3-methylbutanoyl)dihydrolipoyllysine; 2-Methyl-1-hydroxypropyl-ThPP; [Dihydrolipoyllysine-residue (2-methylpropanoyl)transferase] S-(2-methylpropanoyl)dihydrolipoyllysine; 2-Methyl-1-hydroxybutyl-ThPP; [Dihydrolipoyllysine-residue (2-methylpropanoyl)transferase] S-(2-methylbutanoyl)dihydrolipoyllysine; (S)-2-Methylbutanoyl-CoA; 3-Hydroxyisovalerate

Related pathways
  Citrate cycle (TCA cycle); Pyrimidine metabolism; Valine, leucine and isoleucine biosynthesis; Propanoate metabolism; Terpenoid backbone biosynthesis
